LPS O-antigen biosynthesis in Pseudomonas palleroniana

Class: Bacterial outer membrane biogenesis. Proteins placed by automatic annotation (unreviewed entries).

Member: dTDP-4-dehydrorhamnose reductase (EC 1.1.1.133). Genes: rfbD (C9383_22680, A0A1H5K0Y7), C9383_18255 (A0A2L1JIK7)
  dTDP-beta-L-rhamnose + NADP(+) = dTDP-4-dehydro-beta-L-rhamnose + NADPH + H(+) [RHEA:21796]
